Carbohydrate-active enzymes of one genome, by CAZy family (locus or protein name [GenBank protein]).
Glycoside Hydrolases (GH) in 13 proteins; GlycosylTransferases (GT) in 4 proteins

GH2 (3): BE1S17E09_23920 (UidA) [BBU13869.1]; BE1S17E09_35990 (LacZ) [BBU15076.1]; BE1S17E09_06520 (EbgA) [BBU12129.1]
GH24 (3): BE1S17E09_20730 [BBU13550.1]; BE1S17E09_28520 [BBU14329.1]; BE1S17E09_26780 [BBU14155.1]
GH31 (2): BE1S17E09_45810 (YihQ) [BBU16058.1]; BE1S17E09_00570 (YicI) [BBU11534.1]
GH63 (1): BE1S17E09_06480 (YgjK) [BBU12125.1]
GH127 (1): BE1S17E09_01320 [BBU11609.1]
GH186 (2): BE1S17E09_29680 (MdoG) [BBU14445.1]; BE1S17E09_22210 (MdoD) [BBU13698.1]
GHnc (1): BE1S17E09_29170 (YceG) [BBU14394.1]
GT119 (2): BE1S17E09_33390 (MrdB) [BBU14816.1]; BE1S17E09_38320 (FtsW) [BBU15309.1]
GT120 (1): BE1S17E09_46610 (WzyE) [BBU16138.1]
GT121 (1): BE1S17E09_00890 (RfaL) [BBU11566.1]

This is Escherichia coli BEC1-S17-ESBL-09.